One subsystem of EMBL GEMs Proteocatella sphenisci DSM 23131, a genome-scale metabolic model of Proteocatella sphenisci DSM 23131: 11 reactions and 12 genes.
The model file names no subsystems; reactions are grouped by the subsystem or pathway that their identifiers have in BiGG, VMH, KEGG or MetaCyc, so a group may be only a fragment of its pathway.

- L-Aspartate + ATP <=> 4-Phospho-L-aspartate + ADP in the cytosol. Aspartate kinase (EC 2.7.2.4), encoded by WP_028829111.1.
- L-Allo-threonine + NADP+ <=> L-2-Amino-3-oxobutanoate + H+ + NADPH in the cytosol. L-allo-threonine dehydrogenase (EC 1.1.1.381), no gene assigned.
- Meso-2,6-Diaminoheptanedioate + H+ => CO2 + L-Lysine in the cytosol. Diaminopimelate decarboxylase (EC 4.1.1.20), encoded by WP_028828696.1.
- H+ + L-Lysine => 1,5-Diaminopentane + CO2 in the cytosol. Lysine decarboxylase (EC 4.1.1.18), encoded by WP_028829509.1 or WP_036931460.1.
- 2,3-Dihydrodipicolinate + H+ + NADPH => NADP+ + 2,3,4,5-Tetrahydrodipicolinate in the cytosol. Dihydrodipicolinate reductase (NADPH) (EC 1.3.1.26), encoded by WP_028830324.1.
- H2O + Succinyl-CoA + 2,3,4,5-Tetrahydrodipicolinate => CoA + N-Succinyl-2-L-amino-6-oxoheptanedioate in the cytosol. Tetrahydrodipicolinate succinylase (EC 2.3.1.117), no gene assigned.
- 2-Oxoglutarate + N-Succinyl-LL-2,6-diaminoheptanedioate <=> L-Glutamate + N-Succinyl-2-L-amino-6-oxoheptanedioate in the cytosol. Succinyldiaminopimelate transaminase (EC 2.6.1.17), no gene assigned.
- L-Homoserine + NADP+ <=> L-Aspartate 4-semialdehyde + H+ + NADPH in the cytosol. Homoserine dehydrogenase (NADPH) (EC 1.1.1.3), encoded by WP_084502884.1.
- ATP + L-Homoserine => ADP + H+ + O-Phospho-L-homoserine in the cytosol. Homoserine kinase (EC 2.7.1.39), encoded by WP_028829971.1.
- H2O + O-Phospho-L-homoserine => Phosphate + L-Threonine in the cytosol. Threonine synthase (EC 4.2.3.1), encoded by WP_028829972.1 or WP_028830222.1.
- H2O + N-Succinyl-LL-2,6-diaminoheptanedioate => LL-2,6-Diaminoheptanedioate + Succinate in the cytosol. Succinyl-diaminopimelate desuccinylase (EC 3.5.1.18), encoded by WP_028829714.1 or WP_028830068.1 or WP_084502759.1.

Subsystem: Threonine and Lysine Metabolism